Pyridoxine 5'-phosphate biosynthesis in Bergeriella denitrificans

Class: Cofactor biosynthesis. Proteins placed by automatic annotation (unreviewed entries).

Sub-pathway: pyridoxine 5'-phosphate from D-erythrose 4-phosphate
Step 3 of 5: phosphoserine transaminase (EC 2.6.1.52). Genes: serC (NCTC10295_01123, A0A378UIQ3)
  O-phospho-L-serine + 2-oxoglutarate = 3-phosphooxypyruvate + L-glutamate [RHEA:14329]
  4-(phosphooxy)-L-threonine + 2-oxoglutarate = (R)-3-hydroxy-2-oxo-4-phosphooxybutanoate + L-glutamate [RHEA:16573]
Step 4 of 5: 4-hydroxythreonine-4-phosphate dehydrogenase (EC 1.1.1.262). Genes: pdxA (NCTC10295_01884, A0A378UK48)
  4-(phosphooxy)-L-threonine + NAD(+) = 3-amino-2-oxopropyl phosphate + CO2 + NADH [RHEA:32275]
Step 5 of 5: pyridoxine 5'-phosphate synthase (EC 2.6.99.2). Genes: pdxJ (NCTC10295_01665, A0A378UHU9)
  3-amino-2-oxopropyl phosphate + 1-deoxy-D-xylulose 5-phosphate = pyridoxine 5'-phosphate + phosphate + 2 H2O + H(+) [RHEA:15265]
